Pathway: Fatty acid degradation - Myxococcus stipitatus
KEGG pathway msd00071
Organism: Myxococcus stipitatus (Prokaryotes > Bacteria > Myxococcota > Myxococcus)
The steps and any description are KEGG's general ones. This genome's genes are matched to them by orthology.
Only part of this genome's gene assignments is listed here.
Class: Metabolism > Lipid metabolism

[beta-Oxidation (module M00087, complete in this genome)]
Step 1: Palmitoyl-CoA => trans-Hexadec-2-enoyl-CoA. Reaction R01279.
Step 2: trans-Hexadec-2-enoyl-CoA <=> (S)-3-Hydroxyhexadecanoyl-CoA. (S)-3-Hydroxyhexadecanoyl-CoA <=> trans-Hexadec-2-enoyl-CoA + H2O (R04738, EC 4.2.1.17). Catalysed by 3-hydroxyacyl-CoA dehydrogenase / enoyl-CoA hydratase / 3-hydroxybutyryl-CoA epimerase: MYSTI_05936.
Step 3: (S)-3-Hydroxyhexadecanoyl-CoA <=> 3-Oxopalmitoyl-CoA. (S)-3-Hydroxyhexadecanoyl-CoA + NAD+ <=> 3-Oxopalmitoyl-CoA + NADH + H+ (R04737, EC 1.1.1.35). Catalysed by 3-hydroxyacyl-CoA dehydrogenase / enoyl-CoA hydratase / 3-hydroxybutyryl-CoA epimerase: MYSTI_05936.
Step 4: 3-Oxopalmitoyl-CoA <=> Tetradecanoyl-CoA + Acetyl-CoA. Reaction R03991.
Step 5: Tetradecanoyl-CoA => trans-Tetradec-2-enoyl-CoA. Reaction R03990.
Step 6: trans-Tetradec-2-enoyl-CoA <=> (S)-3-Hydroxytetradecanoyl-CoA. (S)-3-Hydroxytetradecanoyl-CoA <=> trans-Tetradec-2-enoyl-CoA + H2O (R04740, EC 4.2.1.17). Catalysed by 3-hydroxyacyl-CoA dehydrogenase / enoyl-CoA hydratase / 3-hydroxybutyryl-CoA epimerase: MYSTI_05936.
Step 7: (S)-3-Hydroxytetradecanoyl-CoA <=> 3-Oxotetradecanoyl-CoA. (S)-3-Hydroxytetradecanoyl-CoA + NAD+ <=> 3-Oxotetradecanoyl-CoA + NADH (R04739, EC 1.1.1.35). Catalysed by 3-hydroxyacyl-CoA dehydrogenase / enoyl-CoA hydratase / 3-hydroxybutyryl-CoA epimerase: MYSTI_05936.
Step 8: 3-Oxotetradecanoyl-CoA <=> Lauroyl-CoA + Acetyl-CoA. Reaction R03858.
Step 9: Lauroyl-CoA => 2-trans-Dodecenoyl-CoA. Reaction R03857.
Step 10: 2-trans-Dodecenoyl-CoA <=> (S)-3-Hydroxydodecanoyl-CoA. (S)-3-Hydroxydodecanoyl-CoA <=> 2-trans-Dodecenoyl-CoA + H2O (R04170, EC 4.2.1.17). Catalysed by 3-hydroxyacyl-CoA dehydrogenase / enoyl-CoA hydratase / 3-hydroxybutyryl-CoA epimerase: MYSTI_05936.
Step 11: (S)-3-Hydroxydodecanoyl-CoA <=> 3-Oxododecanoyl-CoA. (S)-3-Hydroxydodecanoyl-CoA + NAD+ <=> 3-Oxododecanoyl-CoA + NADH + H+ (R04741, EC 1.1.1.35). Catalysed by 3-hydroxyacyl-CoA dehydrogenase / enoyl-CoA hydratase / 3-hydroxybutyryl-CoA epimerase: MYSTI_05936.
Step 12: 3-Oxododecanoyl-CoA <=> Decanoyl-CoA + Acetyl-CoA. Reaction R04742.
Step 13: Decanoyl-CoA => trans-Dec-2-enoyl-CoA. Reaction R04754.
Step 14: trans-Dec-2-enoyl-CoA <=> (S)-Hydroxydecanoyl-CoA. (S)-Hydroxydecanoyl-CoA <=> trans-Dec-2-enoyl-CoA + H2O (R04744, EC 4.2.1.17). Catalysed by 3-hydroxyacyl-CoA dehydrogenase / enoyl-CoA hydratase / 3-hydroxybutyryl-CoA epimerase: MYSTI_05936.
Step 15: (S)-Hydroxydecanoyl-CoA <=> 3-Oxodecanoyl-CoA. Reaction R04743.
Step 16: 3-Oxodecanoyl-CoA <=> Octanoyl-CoA + Acetyl-CoA. Reaction R03778.
Step 17: Octanoyl-CoA => trans-Oct-2-enoyl-CoA. Reaction R03777.
Step 18: trans-Oct-2-enoyl-CoA <=> (S)-3-Hydroxyoctanoyl-CoA. (S)-3-Hydroxyoctanoyl-CoA <=> trans-Oct-2-enoyl-CoA + H2O (R04746, EC 4.2.1.17). Catalysed by 3-hydroxyacyl-CoA dehydrogenase / enoyl-CoA hydratase / 3-hydroxybutyryl-CoA epimerase: MYSTI_05936.
Step 19: (S)-3-Hydroxyoctanoyl-CoA <=> 3-Oxooctanoyl-CoA. (S)-3-Hydroxyoctanoyl-CoA + NAD+ <=> 3-Oxooctanoyl-CoA + NADH + H+ (R04745, EC 1.1.1.35). Catalysed by 3-hydroxyacyl-CoA dehydrogenase / enoyl-CoA hydratase / 3-hydroxybutyryl-CoA epimerase: MYSTI_05936.
Step 20: 3-Oxooctanoyl-CoA <=> Hexanoyl-CoA + Acetyl-CoA. Reaction R04747.
Step 21: Hexanoyl-CoA => trans-Hex-2-enoyl-CoA. Hexanoyl-CoA + FAD <=> trans-Hex-2-enoyl-CoA + FADH2 (R04751, EC 1.3.8.1). Catalysed by butyryl-CoA dehydrogenase: MYSTI_04118.
Step 22: trans-Hex-2-enoyl-CoA <=> (S)-Hydroxyhexanoyl-CoA. (S)-Hydroxyhexanoyl-CoA <=> trans-Hex-2-enoyl-CoA + H2O (R04749, EC 4.2.1.17). Catalysed by 3-hydroxyacyl-CoA dehydrogenase / enoyl-CoA hydratase / 3-hydroxybutyryl-CoA epimerase: MYSTI_05936.
Step 23: (S)-Hydroxyhexanoyl-CoA <=> 3-Oxohexanoyl-CoA. (S)-Hydroxyhexanoyl-CoA + NAD+ <=> 3-Oxohexanoyl-CoA + NADH + H+ (R04748, EC 1.1.1.35). Catalysed by 3-hydroxyacyl-CoA dehydrogenase / enoyl-CoA hydratase / 3-hydroxybutyryl-CoA epimerase: MYSTI_05936.
Step 24: 3-Oxohexanoyl-CoA <=> Butanoyl-CoA + Acetyl-CoA. Acetyl-CoA + Butanoyl-CoA <=> CoA + 3-Oxohexanoyl-CoA (R01177, EC 2.3.1.9). Catalysed by acetyl-CoA C-acetyltransferase: MYSTI_04126, MYSTI_04819, MYSTI_04977, MYSTI_06123.
Step 25: Butanoyl-CoA => Crotonoyl-CoA. Butanoyl-CoA + FAD <=> FADH2 + Crotonoyl-CoA (R01175, EC 1.3.8.1). Catalysed by butyryl-CoA dehydrogenase: MYSTI_04118.
Step 26: Crotonoyl-CoA <=> (S)-3-Hydroxybutanoyl-CoA. (S)-3-Hydroxybutanoyl-CoA <=> Crotonoyl-CoA + H2O (R03026, EC 4.2.1.17). Catalysed by 3-hydroxyacyl-CoA dehydrogenase / enoyl-CoA hydratase / 3-hydroxybutyryl-CoA epimerase: MYSTI_05936.
Step 27: (S)-3-Hydroxybutanoyl-CoA <=> Acetoacetyl-CoA. (S)-3-Hydroxybutanoyl-CoA + NAD+ <=> Acetoacetyl-CoA + NADH + H+ (R01975, EC 1.1.1.35). Catalysed by 3-hydroxyacyl-CoA dehydrogenase / enoyl-CoA hydratase / 3-hydroxybutyryl-CoA epimerase: MYSTI_05936.
Step 28: Acetoacetyl-CoA <=> Acetyl-CoA. 2 Acetyl-CoA <=> CoA + Acetoacetyl-CoA (R00238, EC 2.3.1.9). Catalysed by acetyl-CoA C-acetyltransferase: MYSTI_04126, MYSTI_04819, MYSTI_04977, MYSTI_06123.

[Further reactions]
Hexadecanoic acid <=> Palmitoyl-CoA. ATP + Hexadecanoic acid + CoA <=> AMP + Palmitoyl-CoA + Diphosphate (R01280, EC 6.2.1.3). Catalysed by long-chain-fatty-acid---CoA ligase: MYSTI_01751, MYSTI_02510.
(S)-3-Hydroxybutanoyl-CoA <=> (R)-3-Hydroxybutanoyl-CoA (R03276, EC 5.1.2.3). Catalysed by 3-hydroxyacyl-CoA dehydrogenase / enoyl-CoA hydratase / 3-hydroxybutyryl-CoA epimerase: MYSTI_05936.
Glutaryl-CoA => Crotonoyl-CoA. Glutaryl-CoA + FAD <=> FADH2 + Crotonoyl-CoA + CO2 (R02487, EC 1.3.8.6). Catalysed by glutaryl-CoA dehydrogenase: MYSTI_01433.
Primary alcohol <=> Aldehyde. Primary alcohol + NAD+ <=> Aldehyde + NADH + H+ (R00623, EC 1.1.1.1). Catalysed by S-(hydroxymethyl)glutathione dehydrogenase / alcohol dehydrogenase: MYSTI_03745; alcohol dehydrogenase, propanol-preferring: MYSTI_00474.
Aldehyde <=> Fatty acid. Aldehyde + NAD+ + H2O <=> Fatty acid + NADH + H+ (R00631, EC 1.2.1.3). Catalysed by aldehyde dehydrogenase (NAD+): MYSTI_00631, MYSTI_00632, MYSTI_06222.

[Modules complete in this genome]
beta-Oxidation, acyl-CoA synthesis (M00086)
beta-Oxidation (M00087)
